S-adenosyl-L-methionine biosynthesis in Brevibacillus nitrificans

Class: Amino-acid biosynthesis. Proteins placed by automatic annotation (unreviewed entries).

Sub-pathway: S-adenosyl-L-methionine from L-methionine
Step 1 of 1: methionine adenosyltransferase (EC 2.5.1.6). Genes: metK (EDM59_01360, A0A3M8DQ77)
  L-methionine + ATP + H2O = S-adenosyl-L-methionine + phosphate + diphosphate [RHEA:21080]
